Path2Models BMID000000140997: Phenylpropanoid biosynthesis
Organism: Accumulibacter phosphatis (strain UW-1)
3 reactions and 1 gene.
The model assigns no subsystems; reactions are grouped by the KEGG pathway of their KEGG reaction, so a group may be only a fragment of its pathway. Arrows are two-way because the pipeline did not curate directions.

1. Donor:hydrogen-peroxide oxidoreductase, EC 1.11.1.21, 1.11.1.7
   4-hydroxycinnamyl alcohol <-> p-hydroxyphenyl lignin  (intracellular)
   Genes: CAP2UW1_2411

2. Donor:hydrogen-peroxide oxidoreductase, EC 1.11.1.21, 1.11.1.7
   coniferol <-> guaiacyl lignin  (intracellular)
   Genes: CAP2UW1_2411

3. Donor:hydrogen-peroxide oxidoreductase, EC 1.11.1.21, 1.11.1.7
   sinapyl alcohol <-> syringal lignin  (intracellular)
   Genes: CAP2UW1_2411